Urea degradation in Pseudomonas poae

Class: Nitrogen metabolism. Proteins placed by automatic annotation (unreviewed entries).

Sub-pathway: CO(2) and NH(3) from urea (urease route)
Step 1 of 1: urease (EC 3.5.1.5). Genes: ureA (CQZ99_02580, A0A2S9EZ19), ureC (CQZ99_02560, A0A2S9EZ21), ureB (CQZ99_02565, A0A2S9EZ34)
  urea + 2 H2O + H(+) = hydrogencarbonate + 2 NH4(+) [RHEA:20557]
